Organism: Pisum sativum
Source: MapMan bin assignment (PLAZA 5.0)

Genes assigned to this bin (1):
- Psat1g013760

MapMan bin: Amino acid metabolism > degradation > cysteine > mercaptopyruvate sulfurtransferase
Identifier: 4.2.6.1
Parent bin: Amino acid metabolism > degradation > cysteine
